Organism: Homo sapiens

Components:
1. EIF4E1B (Eukaryotic translation initiation factor 4E type 1B, UniProt A6NMX2)
2. EIF4G3 (Eukaryotic translation initiation factor 4 gamma 3, UniProt O43432)
3. EIF4E (Eukaryotic translation initiation factor 4E, UniProt P06730)
4. EIF4G1 (Eukaryotic translation initiation factor 4 gamma 1, UniProt Q04637)
5. EIF4EBP1 (Eukaryotic translation initiation factor 4E-binding protein 1, UniProt Q13541)
6. EIF4EBP2 (Eukaryotic translation initiation factor 4E-binding protein 2, UniProt Q13542)

hu.MAP: huMAP3_04825.1
Evidence: machine learning method evidence used in automatic assertion (ECO:0008004)

Complex: Predicted complex EIF4E-EIF4E1B-EIF4EBP1-EIF4EBP2 and others
Complex Portal accession: CPX-24752